Glyoxylate cycle in Devosia enhydra

Class: Carbohydrate metabolism. Proteins placed by automatic annotation (unreviewed entries).

Sub-pathway: (S)-malate from isocitrate
Step 2 of 2: malate synthase (EC 2.3.3.9). Genes: glcB (SAMN02983003_1492, A0A1K2HW94)
  glyoxylate + acetyl-CoA + H2O = (S)-malate + CoA + H(+) [RHEA:18181]
